MapMan bin: Polyamine metabolism > polyamine degradation > FAD-dependent polyamine oxidase activities
Species: Chara braunii
Database: MapMan bin assignment (PLAZA 5.0)
Identifier: 8.5.2
Parent bin: Polyamine metabolism > polyamine degradation
Child terms with annotated genes: Polyamine metabolism > polyamine degradation > FAD-dependent polyamine oxidase activities > peroxisomal polyamine oxidase (PAO2/3/4) (1)

Polyamine metabolism > polyamine degradation > FAD-dependent polyamine oxidase activities > peroxisomal polyamine oxidase (PAO2/3/4) (1):
CBR_g58179
